23S rRNA modification in Ornithinimicrobium avium AMA3305

Genome GCF_003351765.1 (Actinomycetota); 2 of 12 orthologous groups present.

- RlmN, 23S rRNA A2503 and tRNA A37 adenine C2-methylase RlmN (COG0820; EC 2.1.1.192): DV701_RS00730 (WP_114926669.1, 407 aa)
- RluA, 23S rRNA- or tRNA-specific pseudouridine synthase RluA (COG0564; EC 5.4.99.28;EC 5.4.99.29): DV701_RS05455 (WP_114927404.1, 309 aa), DV701_RS07150 (WP_114927698.1, 296 aa)
Not found in this genome: RlmE (COG0293), RlmF (COG3129), RlmH (COG1576), RlmJ (COG2961), RlmK (COG1092), RlmL (COG0116), RlmM (COG2933), RlhA (COG0826), MrnC (COG1939), YhaM (COG3481)
